Proteasomal Pup-dependent pathway in Streptomyces laurentii

Class: Protein degradation. Proteins placed by automatic annotation (unreviewed entries).

Other members. Genes: pup (SLA_1181, A0A160NVU2), prcB (SLA_1180, A0A160NWL8), pafA (SLA_1175, A0A169N6U5), prcA (SLA_1179, A0A169N6W1)
